MapMan bin: RNA processing > organelle machinery > RNA modification > C-to-U RNA editing > PPR-type RNA editing factor activities > RNA editing factor (CLB19)
Species: Oryza sativa ssp. indica
Database: MapMan bin assignment (PLAZA 5.0)
Identifier: 16.11.3.3.4.41
Parent bin: RNA processing > organelle machinery > RNA modification > C-to-U RNA editing > PPR-type RNA editing factor activities

Genes assigned to this bin (1):
- OsR498G0204841800.01
